Ubiquinone and other terpenoid-quinone biosynthesis - Corynebacterium epidermidicanis
KEGG pathway cei00130
Organism: Corynebacterium epidermidicanis (Prokaryotes > Bacteria > Actinomycetota > Corynebacterium)
Derived from the reference map by orthology, which does not show that the pathway is active here.
Class: Metabolism > Metabolism of cofactors and vitamins

Ubiquinone (UQ), also called coenzyme Q, and plastoquinone (PQ) are electron carriers in oxidative phosphorylation and photosynthesis, respectively. The quinoid nucleus of ubiquinone is derived from the shikimate pathway; 4-hydroxybenzoate is directly formed from chorismate in bacteria, while it can be formed from either chorismate or tyrosine in yeast. The following biosynthesis of terpenoid moiety involves reactions of prenylation, decarboxylation, and three hydroxylations alternating with three methylations. The order of these reactions are somewhat different between bacteria and yeast. Phylloquinone (vitamin K1), menaquinone (vitamin K2), and tocopherol (vitamin E) are fat-soluble vitamins. Phylloquinone is a compound present in all photosynthetic plants serving as a cofactor for photosystem I-mediated electron transport. Menaquinone is an obligatory component of the electron-transfer pathway in bacteria.

[Menaquinone biosynthesis, chorismate (+ polyprenyl-PP) => menaquinol (module M00116, partly present)]
1. Chorismate <=> Isochorismate (R01717, EC 5.4.4.2). Catalysed by isochorismate synthase: menF (CEPID_05475).
2. Isochorismate => 2-Succinyl-5-enolpyruvyl-6-hydroxy-3-cyclohexene-1-carboxylate. Isochorismate + 2-Oxoglutarate <=> 2-Succinyl-5-enolpyruvyl-6-hydroxy-3-cyclohexene-1-carboxylate + CO2 (R08165, EC 2.2.1.9). Catalysed by 2-succinyl-5-enolpyruvyl-6-hydroxy-3-cyclohexene-1-carboxylate synthase: menD (CEPID_01765).
3. 2-Succinyl-5-enolpyruvyl-6-hydroxy-3-cyclohexene-1-carboxylate => (1R,6R)-6-Hydroxy-2-succinylcyclohexa-2,4-diene-1-carboxylate. Reaction R08166. No gene is listed for this step.
4. (1R,6R)-6-Hydroxy-2-succinylcyclohexa-2,4-diene-1-carboxylate => 2-Succinylbenzoate. 2-Succinylbenzoate + H2O <=> (1R,6R)-6-Hydroxy-2-succinylcyclohexa-2,4-diene-1-carboxylate (R04031, EC 4.2.1.113). Catalysed by o-succinylbenzoate synthase: menC (CEPID_01760).
5. 2-Succinylbenzoate => 2-Succinylbenzoyl-CoA. ATP + 2-Succinylbenzoate + CoA <=> AMP + Diphosphate + 2-Succinylbenzoyl-CoA (R04030, EC 6.2.1.26). Catalysed by o-succinylbenzoate---CoA ligase: menE (CEPID_01740).
6. 2-Succinylbenzoyl-CoA <=> 1,4-Dihydroxy-2-naphthoyl-CoA. 2-Succinylbenzoyl-CoA <=> 1,4-Dihydroxy-2-naphthoyl-CoA + H2O (R07263, EC 4.1.3.36). Catalysed by naphthoate synthase: menB (CEPID_01750).
7. 1,4-Dihydroxy-2-naphthoyl-CoA => 1,4-Dihydroxy-2-naphthoate. 1,4-Dihydroxy-2-naphthoyl-CoA + H2O <=> 1,4-Dihydroxy-2-naphthoate + CoA (R07262, EC 3.1.2.28). Catalysed by 1,4-dihydroxy-2-naphthoyl-CoA hydrolase: CEPID_06180.
8. 1,4-Dihydroxy-2-naphthoate + all-trans-Polyprenyl diphosphate => Demethylmenaquinol. all-trans-Polyprenyl diphosphate + 1,4-Dihydroxy-2-naphthoate <=> Demethylmenaquinol + Diphosphate + CO2 (R10757, EC 2.5.1.74). Catalysed by 1,4-dihydroxy-2-naphthoate polyprenyltransferase: menA (CEPID_01730).
9. Demethylmenaquinol => Menaquinol. Demethylmenaquinol + S-Adenosyl-L-methionine <=> Menaquinol + S-Adenosyl-L-homocysteine (R09736, EC 2.1.1.163). Catalysed by demethylmenaquinone methyltransferase / 2-methoxy-6-polyprenyl-1,4-benzoquinol methylase: ubiE (CEPID_01780).

[Further reactions]
2-Methoxy-6-all-trans-polyprenyl-1,4-benzoquinol => 5-Methoxy-2-methyl-3-(all-trans-polyprenyl)benzene-1,4-diol. S-Adenosyl-L-methionine + 2-Methoxy-6-all-trans-polyprenyl-1,4-benzoquinol <=> S-Adenosyl-L-homocysteine + 5-Methoxy-2-methyl-3-(all-trans-polyprenyl)benzene-1,4-diol (R09737, EC 2.1.1.201). Catalysed by demethylmenaquinone methyltransferase / 2-methoxy-6-polyprenyl-1,4-benzoquinol methylase: ubiE.
2-Polyprenyl-6-methoxy-1,4-benzoquinone + S-Adenosyl-L-methionine <=> 2-Polyprenyl-3-methyl-6-methoxy-1,4-benzoquinone + S-Adenosyl-L-homocysteine (R08774). Catalysed by demethylmenaquinone methyltransferase / 2-methoxy-6-polyprenyl-1,4-benzoquinol methylase: ubiE.

[Compounds on the reference map, across all species]
L-Tyrosine; 4-Hydroxybenzoate; p-Coumaroyl-CoA; Chorismate; Geranyl diphosphate; Geranylgeranyl diphosphate; Ubiquinol; Ubiquinone; trans-Cinnamate; Homogentisate; 4-Coumarate; Menaquinone; Isochorismate; 3-(4-Hydroxyphenyl)pyruvate; Phylloquinone; alpha-Tocopherol; gamma-Tocopherol; 2-Succinylbenzoate; 4-Hydroxybenzoyl-CoA; 2-Succinylbenzoyl-CoA; Phylloquinol; 1,4-Dihydroxy-2-naphthoate; (R)-3-(4-Hydroxyphenyl)lactate; 4-(beta-D-Glucosyloxy)benzoate; all-trans-Nonaprenyl diphosphate; Phytyl diphosphate; 2-Polyprenylphenol; (1R,6R)-6-Hydroxy-2-succinylcyclohexa-2,4-diene-1-carboxylate; Menaquinol; all-trans-Polyprenyl diphosphate; 4-Hydroxy-3-polyprenylbenzoate; Vitamin K1 epoxide; Spirodilactone; Geranylhydroquinone; 2-Phytyl-1,4-naphthoquinone; delta-Tocopherol; beta-Tocopherol; alpha-Tocotrienol; beta-Tocotrienol; gamma-Tocotrienol; delta-Tocotrienol; 1,4-Dihydroxy-2-naphthoyl-CoA; 2-Methyl-6-phytylquinol; 2,3-Dimethyl-5-phytylquinol; 2-Succinyl-5-enolpyruvyl-6-hydroxy-3-cyclohexene-1-carboxylate; Plastoquinol-9; Futalosine; Dehypoxanthine futalosine; Cyclic dehypoxanthine futalosine; 1,4-Dihydroxy-6-naphthoate; Shikonin; 2-Polyprenyl-6-hydroxyphenol; 2-Polyprenyl-6-methoxyphenol; 3,4-Dihydroxy-5-polyprenylbenzoate; 3-Methoxy-4-hydroxy-5-polyprenylbenzoate; 2-Polyprenyl-3-methyl-6-methoxy-1,4-benzoquinone; 2-Polyprenyl-3-methyl-5-hydroxy-6-methoxy-1,4-benzoquinone; 2-Methyl-6-solanyl-1,4-benzoquinol; Geranyl-hydroxybenzoate; 3''-Hydroxy-geranylhydroquinone; Deoxyshikonin; Dihydroechinofuran; Dihydroshikonofuran; Demethylmenaquinol; 2-Methoxy-6-all-trans-polyprenyl-1,4-benzoquinol; 5-Methoxy-2-methyl-3-(all-trans-polyprenyl)benzene-1,4-diol; 2,3-Epoxymenaquinone; 6-Geranylgeranyl-2-methylbenzene-1,4-diol; 6-Geranylgeranyl-2,3-dimethylbenzene-1,4-diol; 3-[(1-Carboxyvinyl)oxy]benzoate; 6-Amino-6-deoxyfutalosine; Demethylphylloquinol; 3-Demethylubiquinol; 2-Carboxy-1,4-naphthoquinone

[Related pathways]
Oxidative phosphorylation; Phenylalanine, tyrosine and tryptophan biosynthesis; Terpenoid backbone biosynthesis
